A KEGG organism pathway
Organism: Loigolactobacillus coryniformis subsp. torquens (Prokaryotes > Bacteria > Bacilli > Loigolactobacillus)
Genes are placed on KEGG's reference pathway by orthology. The organism may not use every step.

Reactions:
L-Leucine <=> 4-Methyl-2-oxopentanoate. L-Leucine + 2-Oxoglutarate <=> 4-Methyl-2-oxopentanoate + L-Glutamate (R01090, EC 2.6.1.42). Catalysed by branched-chain amino acid aminotransferase: LC20004_13540.
Acetyl-CoA + Acetoacetyl-CoA => (S)-3-Hydroxy-3-methylglutaryl-CoA. (S)-3-Hydroxy-3-methylglutaryl-CoA + CoA <=> Acetyl-CoA + H2O + Acetoacetyl-CoA (R01978, EC 2.3.3.10). Catalysed by hydroxymethylglutaryl-CoA synthase: LC20004_06935.
L-Valine <=> 3-Methyl-2-oxobutanoic acid. L-Valine + 2-Oxoglutarate <=> 3-Methyl-2-oxobutanoic acid + L-Glutamate (R01214, EC 2.6.1.42). Catalysed by branched-chain amino acid aminotransferase: LC20004_13540.
L-Isoleucine <=> (S)-3-Methyl-2-oxopentanoic acid. L-Isoleucine + 2-Oxoglutarate <=> (S)-3-Methyl-2-oxopentanoic acid + L-Glutamate (R02199, EC 2.6.1.42). Catalysed by branched-chain amino acid aminotransferase: LC20004_13540.

This pathway is Valine, leucine and isoleucine degradation - Loigolactobacillus coryniformis subsp. torquens.
KEGG pathway lcy00280
Class: Metabolism > Amino acid metabolism
